Gut microbiome atlas model msp_1853: Aminoacyl-tRNA biosynthesis
Organism: unclassified Elusimicrobia (metagenomic species pangenome msp_1853)
17 reactions.
The model file names no subsystems; reactions are grouped by the subsystem or pathway that their identifiers have in BiGG, VMH, KEGG or MetaCyc, so a group may be only a fragment of its pathway.

1. L-Tyrosine:tRNA(Tyr) ligase (AMP-forming), EC 6.1.1.1
   ATP + H+ + L-Tyrosine + tRNA(Tyr) => PPi + AMP + L-Tyrosyl-tRNA(Tyr)  (cytosol)

2. L-Alanine:tRNA(Ala) ligase (AMP-forming), EC 6.1.1.7
   ATP + L-Alanine + H+ + tRNA(Ala) => PPi + AMP + L-Alanyl-tRNA  (cytosol)

3. L-Arginine:tRNA(Arg) ligase (AMP-forming), EC 6.1.1.19
   ATP + L-Arginine + H+ + tRNA(Arg) => PPi + AMP + L-Arginyl-tRNA  (cytosol)

4. L-Asparagine:tRNA(Asn) ligase (AMP-forming), EC 6.1.1.22
   ATP + H+ + L-Asparagine + tRNA(Asn) => PPi + AMP + Asn-tRNA(Asn)  (cytosol)

5. L-Cysteine:tRNA(Cys) ligase (AMP-forming), EC 6.1.1.16
   ATP + H+ + L-Cysteine + tRNA(Cys) => PPi + AMP + L-Cysteinyl-tRNA(Cys)  (cytosol)

6. Glycine:tRNA(Gly) ligase (AMP-forming), EC 6.1.1.14
   ATP + Glycine + H+ + tRNA(Gly) => PPi + AMP + Glycyl-tRNA(Gly)  (cytosol)

7. L-Histidine:tRNA(His) ligase (AMP-forming), EC 6.1.1.21
   ATP + H+ + L-Histidine + tRNA(His) => PPi + AMP + L-Histidyl-tRNA(His)  (cytosol)

8. L-Isoleucine:tRNA(Ile) ligase (AMP-forming), EC 6.1.1.5
   ATP + H+ + L-Isoleucine + tRNA(Ile) => PPi + AMP + L-Isoleucyl-tRNA(Ile)  (cytosol)

9. L-Leucine:tRNA(Leu) ligase (AMP-forming), EC 6.1.1.4
   ATP + H+ + L-Leucine + tRNA(Leu) => PPi + AMP + L-Leucyl-tRNA  (cytosol)

10. L-Methionine:tRNAMet ligase (AMP-forming), EC 6.1.1.10
   ATP + L-Methionine + H+ + tRNA(Met) => PPi + AMP + L-Methionyl-tRNA  (cytosol)

11. L-Phenylalanine:tRNA(Ala) ligase (AMP-forming), EC 6.1.1.20
   ATP + L-Phenylalanine + H+ + tRNA(Phe) => PPi + AMP + L-Phenylalanyl-tRNA(Phe)  (cytosol)

12. L-Proline:tRNA(Pro) ligase (AMP-forming), EC 6.1.1.15
   ATP + H+ + L-Proline + tRNA(Pro) => PPi + AMP + L-Prolyl-tRNA(Pro)  (cytosol)

13. L-Serine:tRNA(Ser) ligase (AMP-forming), EC 6.1.1.11
   ATP + L-Serine + tRNA(Ser) => PPi + AMP + L-Seryl-tRNA(Ser)  (cytosol)

14. L-Threonine:tRNA(Thr) ligase (AMP-forming), EC 6.1.1.3
   ATP + L-Threonine + tRNA(Thr) => PPi + AMP + L-Threonyl-tRNA(Thr)  (cytosol)

15. L-Tryptophan -tRNA(Trp) ligase (AMP-forming), EC 6.1.1.2
   ATP + L-Tryptophan + H+ + tRNA(Trp) => PPi + AMP + L-Tryptophanyl-tRNA(Trp)  (cytosol)

16. L-Valine:tRNAVal ligase (AMP-forming), EC 6.1.1.9
   ATP + H+ + L-Valine + tRNA(Val) => PPi + AMP + L-Valyl-tRNA(Val)  (cytosol)

17. L-Aspartate:tRNA(Asp) ligase (AMP-forming), EC 6.1.1.12, 6.1.1.23
   ATP + L-Aspartate + H+ + tRNA(Asp) => PPi + AMP + L-Aspartyl-tRNA(Asp)  (cytosol)